L-tryptophan biosynthesis in Halonotius aquaticus

Class: Amino-acid biosynthesis. Proteins placed by automatic annotation (unreviewed entries).

Sub-pathway: L-tryptophan from chorismate
Step 1 of 5: anthranilate synthase (EC 4.1.3.27). Genes: pabB (DM826_02695, A0A3A6PZ04), trpE (DM826_03595, A0A3A6QDP3)
  chorismate + L-glutamine = anthranilate + pyruvate + L-glutamate + H(+) [RHEA:21732]
Step 2 of 5: anthranilate phosphoribosyltransferase (EC 2.4.2.18). Genes: trpD (DM826_03585, A0A3A6PPL2)
  N-(5-phospho-beta-D-ribosyl)anthranilate + diphosphate = 5-phospho-alpha-D-ribose 1-diphosphate + anthranilate [RHEA:11768]
Step 3 of 5: phosphoribosylanthranilate isomerase (EC 5.3.1.24). Genes: trpF (DM826_03590, A0A3A6QB25)
  N-(5-phospho-beta-D-ribosyl)anthranilate = 1-(2-carboxyphenylamino)-1-deoxy-D-ribulose 5-phosphate [RHEA:21540]
Step 4 of 5: indole-3-glycerol-phosphate synthase (EC 4.1.1.48). Genes: trpC (DM826_01360, A0A3A6Q2G3)
  1-(2-carboxyphenylamino)-1-deoxy-D-ribulose 5-phosphate + H(+) = (1S,2R)-1-C-(indol-3-yl)glycerol 3-phosphate + CO2 + H2O [RHEA:23476]
Step 5 of 5: tryptophan synthase (EC 4.2.1.20). Genes: trpB (DM826_08530, A0A3A6PMJ4), trpA (DM826_01350, A0A3A6PT00), trpB (DM826_01355, A0A3A6PYD3)
  (1S,2R)-1-C-(indol-3-yl)glycerol 3-phosphate + L-serine = D-glyceraldehyde 3-phosphate + L-tryptophan + H2O [RHEA:10532]

Not placed at a step:
Member: isochorismate synthase (EC 5.4.4.2). Genes: DM826_00790 (A0A3A6PTG1)
  chorismate = isochorismate [RHEA:18985]
